A KEGG organism pathway
Organism: Streptomyces okerensis (Prokaryotes > Bacteria > Actinomycetota > Streptomyces)
The steps and any description are KEGG's general ones. This genome's genes are matched to them by orthology.
Only part of this genome's gene assignments is listed here.

## Reactions
* 2-Hydroxy-2,4-pentadienoate => 4-Hydroxy-2-oxopentanoate. 2-Hydroxy-2,4-pentadienoate + H2O <=> 4-Hydroxy-2-oxopentanoate (R02601, EC 4.2.1.80). Catalysed by 2-keto-4-pentenoate hydratase: ACE1N8_27605.
* 4-Hydroxy-2-oxopentanoate => Pyruvate + Acetaldehyde. Acetaldehyde + Pyruvate <=> 4-Hydroxy-2-oxopentanoate (R00750, EC 4.1.3.39). Catalysed by 4-hydroxy 2-oxovalerate aldolase: dmpG (ACE1N8_27615).

This pathway is Xylene degradation - Streptomyces okerensis.
KEGG pathway soke00622
Class: Metabolism > Xenobiotics biodegradation and metabolism
